UMP biosynthesis via de novo pathway in Nelumbo nucifera

Class: Pyrimidine metabolism. Proteins placed by automatic annotation (unreviewed entries).

Sub-pathway: (S)-dihydroorotate from bicarbonate
Step 1 of 3: carbamoyl-phosphate synthase (ammonia) (EC 6.3.4.16). Genes: LOC104588652 (A0A1U7Z2T7), LOC104594765 (A0A1U7ZI45), LOC104600938 (A0A1U8A5E4), HUJ06_029391 (A0A822Y791), HUJ06_007483 (A0A822YVY3)
  hydrogencarbonate + NH4(+) + 2 ATP = carbamoyl phosphate + 2 ADP + phosphate + 2 H(+) [RHEA:18029]
Step 2 of 3: aspartate carbamoyltransferase (EC 2.1.3.2). Genes: LOC104588044 (A0A1U7YUS3), LOC104594081 (A0A1U7ZU81), HUJ06_021849 (A0A822XN50), HUJ06_024929 (A0A822XWS8)
  carbamoyl phosphate + L-aspartate = N-carbamoyl-L-aspartate + phosphate + H(+) [RHEA:20013]
Step 3 of 3: dihydroorotase (EC 3.5.2.3). Genes: LOC104599400 (A0A1U8A5P4), LOC104608207 (A0A1U8B816), HUJ06_022435 (A0A822XLU5), HUJ06_024329 (A0A822XV88)
  (S)-dihydroorotate + H2O = N-carbamoyl-L-aspartate + H(+) [RHEA:24296]

Sub-pathway: orotate from (S)-dihydroorotate (quinone route)
Step 1 of 1: dihydroorotate dehydrogenase (quinone) (EC 1.3.5.2). Genes: LOC104592016 (A0A1U7ZDR5), HUJ06_006596 (A0A822YZ00)
  (S)-dihydroorotate + a quinone = orotate + a quinol [RHEA:30187]

Sub-pathway: UMP from orotate
Step 2 of 2: orotidine-5'-phosphate decarboxylase (EC 4.1.1.23); orotate phosphoribosyltransferase (EC 2.4.2.10). Genes: LOC104608808 (A0A1U8BAN3)
  orotidine 5'-phosphate + H(+) = UMP + CO2 [RHEA:11596]
  orotidine 5'-phosphate + diphosphate = orotate + 5-phospho-alpha-D-ribose 1-diphosphate [RHEA:10380]
